AGORA2 Extibacter muris DSM 28560: Tyrosine metabolism
Organism: Extibacter muris DSM 28560
3 reactions and 5 genes.

1. prephenate dehydrogenase, EC 1.3.1.12
   NAD+ + Prephenate => 3-(4-hydroxyphenyl)pyruvate + CO2 + NADH  (cytosol)
   Genes: Extibacter_muris_DSM_28560__.RAST.CDS.906

2. Tyrosine Transaminase, EC 2.6.1.1, 2.6.1.5, 2.6.1.57, 2.6.1.9
   2-Oxoglutarate + L-tyrosine <=> 3-(4-hydroxyphenyl)pyruvate + L-glutamate  (cytosol)
   Genes: (Extibacter_muris_DSM_28560__.RAST.CDS.3776 or Extibacter_muris_DSM_28560__.RAST.CDS.2266 or Extibacter_muris_DSM_28560__.RAST.CDS.1991) or Extibacter_muris_DSM_28560__.RAST.CDS.3776 or (Extibacter_muris_DSM_28560__.RAST.CDS.3777 and unknown gene)

3. PrephenateNADP+ oxidoreductase(decarboxylating), EC 1.3.1.13
   NADP+ + Prephenate => 3-(4-hydroxyphenyl)pyruvate + CO2 + NADPH  (cytosol)
   Genes: Extibacter_muris_DSM_28560__.RAST.CDS.906